Pathway: Glutathione metabolism - Aureliella helgolandensis
KEGG pathway ahel00480
Organism: Aureliella helgolandensis (Prokaryotes > Bacteria > Planctomycetota > Aureliella)
Projected from a reference pathway through KEGG orthologs, so not all of it need apply to this organism.
Class: Metabolism > Metabolism of other amino acids

Glutathione biosynthesis, glutamate => glutathione (module M00118, partly present):
(1) L-Glutamate => gamma-L-Glutamyl-L-cysteine. ATP + L-Glutamate + L-Cysteine <=> ADP + Orthophosphate + gamma-L-Glutamyl-L-cysteine (R00894, EC 6.3.2.2). Catalysed by glutamate---cysteine ligase / carboxylate-amine ligase: ybdK (Q31a_02280).
(2) gamma-L-Glutamyl-L-cysteine => Glutathione. ATP + gamma-L-Glutamyl-L-cysteine + Glycine <=> ADP + Orthophosphate + Glutathione (R00497, EC 6.3.2.3). Catalysed by glutathione synthase: gshB (Q31a_49180).

Further reactions:
- 5-Oxoproline => L-Glutamate. ATP + 5-Oxoproline + 2 H2O <=> ADP + Orthophosphate + L-Glutamate (R00251, EC 3.5.2.9). Catalysed by 5-oxoprolinase (ATP-hydrolysing): apc3 (Q31a_23680).
- Glutathione => Glutathione disulfide. Hydrogen peroxide + 2 Glutathione <=> Glutathione disulfide + 2 H2O (R00274, EC 1.11.1.9). Catalysed by glutathione peroxidase: gpx1 (Q31a_39500).
- Glutathione => Cys-Gly + L-Glutamate. Glutathione + H2O <=> Cys-Gly + L-Glutamate (R00494, EC 3.4.19.13). Catalysed by gamma-glutamyltranspeptidase / glutathione hydrolase: ggt (Q31a_63870).
- Glutathione + L-Amino acid => (5-L-Glutamyl)-L-amino acid + Cys-Gly. Glutathione + L-Amino acid <=> Cys-Gly + (5-L-Glutamyl)-L-amino acid (R01262, EC 2.3.2.2). Catalysed by gamma-glutamyltranspeptidase / glutathione hydrolase: ggt.
- R-S-Glutathione => R-S-Cysteinylglycine + L-Glutamate. R-S-Glutathione + H2O <=> R-S-Cysteinylglycine + L-Glutamate (R03916, EC 2.3.2.2). Catalysed by gamma-glutamyltranspeptidase / glutathione hydrolase: ggt.
- NADP+ => NADPH. Isocitrate + NADP+ <=> 2-Oxoglutarate + CO2 + NADPH + H+ (R00267, EC 1.1.1.42). Catalysed by isocitrate dehydrogenase: icd (Q31a_46530).
- NADP+ => NADPH. 6-Phospho-D-gluconate + NADP+ <=> D-Ribulose 5-phosphate + CO2 + NADPH + H+ (R01528, EC 1.1.1.44). Catalysed by 6-phosphogluconate dehydrogenase: gndA (Q31a_11560).
- NADP+ => NADPH. beta-D-Glucose 6-phosphate + NADP+ <=> D-Glucono-1,5-lactone 6-phosphate + NADPH + H+ (R02736, EC 1.1.1.363, 1.1.1.49). Catalysed by glucose-6-phosphate 1-dehydrogenase: zwf (Q31a_11550).
- Putrescine => Spermidine. S-Adenosylmethioninamine + Putrescine <=> 5'-Methylthioadenosine + Spermidine (R01920, EC 2.5.1.16). Catalysed by spermidine synthase: speE (Q31a_06470).
- Cadaverine => Aminopropylcadaverine. S-Adenosylmethioninamine + Cadaverine <=> 5'-Methylthioadenosine + Aminopropylcadaverine (R08359, EC 2.5.1.16). Catalysed by spermidine synthase: speE.
